A KEGG organism pathway
Organism: Rousettus aegyptiacus (Egyptian rousette) (Eukaryotes > Animals > Mammals > Chiroptera)
Genes are placed on KEGG's reference pathway by orthology. The organism may not use every step.

## Interactions and regulation (reference wiring, genes placed by orthology)
- Key: -> activation, -| inhibition, => induced expression, =| repressed expression, --- binding, -+- dissociation, ..> indirect effect, -/- lost interaction, ... state change.
- NECTIN1 group (NECTIN1, NECTIN2, NECTIN3, NECTIN4) --- NECTIN1 group
- NECTIN1 group -> PARD3
- NECTIN1 group ..> SRC
- SRC -> FARP2 (phosphorylation)
- SRC ..> RAC1/RAC2/RAC3
- FARP2 -> CDC42
- CDC42 -> WASL; WAS; IQGAP1
- CDC42 ..> RAC1/RAC2/RAC3
- WASL -> ACTB/ACTG1
- ACTB/ACTG1 --- ACTN1/ACTN4; VCL; TJP1; CTNNA2/CTNNA3/CTNNA1
- ACTN1/ACTN4 --- LMO7; SSX2IP
- LMO7 --- AFDN
- AFDN --- NECTIN1 group
- AFDN -> ACTB/ACTG1
- SSX2IP --- AFDN
- CTNNA2/CTNNA3/CTNNA1 --- ACTN1/ACTN4; VCL; CTNNB1
- VCL --- SORBS1
- SORBS1 --- AFDN
- WAS -> ACTB/ACTG1
- IQGAP1 -> ACTB/ACTG1
- RAC1/RAC2/RAC3 -> IQGAP1; the complex of WASF2/WASF1/WASF3 + BAIAP2
- the complex of WASF2/WASF1/WASF3 + BAIAP2 -> ACTB/ACTG1
- CTNND1 -> RAC1 group (RAC1, CDC42, RAC2, RAC3)
- RAC1 group -| IQGAP1
- ACP1 -> CTNNB1 (dephosphorylation)
- PTPRM -> CTNNB1; CTNND1 (dephosphorylation)
- CDH1 --- CDH1; CTNNB1
- CSNK2A2/CSNK2A1/CSNK2B -> CTNNB1 (phosphorylation)
- RHOA -> ACTB/ACTG1
- PTPRB -> CTNNB1 (dephosphorylation)
- PTPRF -> CTNNB1 (dephosphorylation)
- PTPN1 -> CTNNB1 (dephosphorylation)
- PTPN6 -> CTNND1 (dephosphorylation)
- PTPRJ -> CTNND1 (dephosphorylation)
- CTNND1 -| RHOA
- TCF7 group (TCF7, TCF7L1, TCF7L2, LEF1) --- CTNNB1
- IGF1R -| CTNNB1 (phosphorylation)
- CTNNB1 -> CTNNB1
- CDH1 -+- CDH1; CTNNB1
- IQGAP1 -| CTNNB1
- SRC -| CTNNB1 (phosphorylation)
- YES1 -| CTNND1 (phosphorylation)
- YES1 -> FYN; FER (phosphorylation)
- FER -| CTNNB1; CTNND1 (phosphorylation)
- FYN -| CTNNB1; CTNND1 (phosphorylation)
- CTNNA2/CTNNA3/CTNNA1 -+- CTNNB1; ACTB/ACTG1
- CTNNA2/CTNNA3/CTNNA1 --- TJP1; AFDN
- ACTB/ACTG1 --- AFDN
- CDH5 --- CDH5
- CDH5 --- CTNNB1
- CTNNB1 --- CCM2
- CCM2 --- PDCD10; SMURF2/SMURF1
- SMURF2/SMURF1 -| RHOA (ubiquitination)
- RHOA -> ROCK1/ROCK2
- ROCK1/ROCK2 -> MYL2 group (MYL2, MYL5, MYL7, MYL9, MYL10, MYL11, 107516865 [MYL12], 107516877 [MYL12]) (phosphorylation)
- MET -| CTNND1; CTNNB1 (phosphorylation)
- EGFR/ERBB2 -| CTNND1; CTNNB1 (phosphorylation)
- EGFR/ERBB2 ..> MAPK1/MAPK3
- MAPK1/MAPK3 ..> SNAI2
- FGFR1 ..> SNAI1
- TGFBR2/TGFBR1 ..> SNAI1; the complex of SMAD4 + SMAD3
- HEG1 --- KRIT1
- KRIT1 --- CCM2; RAP1A/RAP1B
- RAP1A/RAP1B --- the complex of RASIP1 + RADIL
- ARHGAP29 --- RASIP1
- ARHGAP29 -| RHOA
- RASIP1 --- the complex of RASIP1 + RADIL
- MAP3K7 -> NLK (phosphorylation)

## Genes
- NECTIN3 (107497187): nectin-3 isoform X1 [K06592]
- NLK (107497403): serine/threonine-protein kinase NLK [K04468; EC 2.7.11.24]
- MET (107497465): hepatocyte growth factor receptor isoform X1 [K05099; EC 2.7.10.1]
- MAPK1 (107497830): mitogen-activated protein kinase 1 [K04371; EC 2.7.11.24]
- PTPRM (107498185): receptor-type tyrosine-protein phosphatase mu isoform X2 [K05693; EC 3.1.3.48]
- EGFR (107498193): epidermal growth factor receptor isoform X1 [K04361; EC 2.7.10.1]
- CSNK2B (107498463): casein kinase II subunit beta [K03115]
- WASF3 (107498593): wiskott-Aldrich syndrome protein family member 3 [K06083]
- RASIP1 (107498850): ras-interacting protein 1 isoform X2 [K26417]
- CTNNA2 (107499343): catenin alpha-2 isoform X1 [K05691]
- PTPRF (107499498): receptor-type tyrosine-protein phosphatase F isoform X1 [K05695; EC 3.1.3.48]
- RAP1A (107499843): ras-related protein Rap-1A [K04353]
- WASL (107500211): neural Wiskott-Aldrich syndrome protein [K23612]
- TGFBR1 (107500589): TGF-beta receptor type-1 isoform X1 [K04674; EC 2.7.11.30]
- ROCK2 (107501194): rho-associated protein kinase 2 isoform X1 [K17388; EC 2.7.11.39]
- SMURF2 (107502145): E3 ubiquitin-protein ligase SMURF2 isoform X2 [K04678; EC 2.3.2.26]
- CSNK2A2 (107502669): casein kinase II subunit alpha' isoform X1 [K03097; EC 2.7.11.1]
- VCL (107503016): vinculin isoform X2 [K05700]
- ACTN1 (107503261): alpha-actinin-1 isoform X1 [K05699]
- WASF2 (107503537): wiskott-Aldrich syndrome protein family member 2 [K05748]
- NECTIN4 (107504667): nectin-4 isoform X1 [K06593]
- HEG1 (107505242): protein HEG homolog 1 isoform X3 [K24472]
- RADIL (107505304): ras-associating and dilute domain-containing protein [K26418]
- TCF7L1 (107506285): transcription factor 7-like 1 [K04490]
- FYN (107506307): tyrosine-protein kinase Fyn isoform X1 [K05703; EC 2.7.10.2]
- FER (107506537): tyrosine-protein kinase Fer isoform X1 [K08889; EC 2.7.10.2]
- TCF7 (107506797): transcription factor 7 isoform X1 [K02620]
- NECTIN1 (107507943): nectin-1 isoform X1 [K06081]
- MAP3K7 (107508648): mitogen-activated protein kinase kinase kinase 7 isoform X1 [K04427; EC 2.7.11.25]
- TGFBR2 (107508791): TGF-beta receptor type-2 [K04388; EC 2.7.11.30]
- SMAD3 (107508935): mothers against decapentaplegic homolog 3 [K23605]
- IGF1R (107509347): insulin-like growth factor 1 receptor isoform X1 [K05087; EC 2.7.10.1]
- BAIAP2 (107510096): brain-specific angiogenesis inhibitor 1-associated protein 2 isoform X1 [K05627]
- SNAI1 (107510335): zinc finger protein SNAI1 [K05707]
- PTPN1 (107510340): tyrosine-protein phosphatase non-receptor type 1 isoform X1 [K05696; EC 3.1.3.48]
- CTNNA3 (107510357): catenin alpha-3 [K05691]
- FARP2 (107510565): FERM, ARHGEF and pleckstrin domain-containing protein 2 isoform X1 [K06082]
- LEF1 (107511497): lymphoid enhancer-binding factor 1 isoform X1 [K04492]
- SSX2IP (107511578): synovial sarcoma, X breakpoint 2 interacting protein [K06085]
- TCF7L2 (107511705): transcription factor 7-like 2 isoform X1 [K04491]
- MYL10 (107511757): myosin regulatory light chain 10 [K12756]
- PTPRJ (107511828): receptor-type tyrosine-protein phosphatase eta [K05698; EC 3.1.3.48]
- MYL7 (107512384): myosin regulatory light chain 2, atrial isoform [K12754]
- CCM2 (107512402): cerebral cavernous malformations 2 protein isoform X1 [K26416]
- PDCD10 (107512520): programmed cell death protein 10 [K18269]
- SRC (107512598): proto-oncogene tyrosine-protein kinase Src isoform X1 [K05704; EC 2.7.10.2]
- MYL9 (107512613): myosin regulatory light polypeptide 9 [K12755]
- RAP1B (107512678): ras-related protein Rap-1b [K07836]
- SMAD4 (107512852): mothers against decapentaplegic homolog 4 isoform X1 [K04501]
- CSNK2A1 (107512905): casein kinase II subunit alpha isoform X1 [K03097; EC 2.7.11.1]
- CDC42 (107513058): cell division control protein 42 homolog isoform X1 [K04393]
- LMO7 (107513083): LIM domain only protein 7 isoform X1 [K06084]
- MYL2 (107513248): myosin regulatory light chain 2, ventricular/cardiac muscle isoform [K10351]
- RHOA (107513350): transforming protein RhoA [K04513]
- NECTIN2 (107513467): nectin-2 isoform X1 [K06531]
- SNAI2 (107514045): zinc finger protein SNAI2 [K05706]
- IQGAP1 (107514129): ras GTPase-activating-like protein IQGAP1 [K16848]
- PTPRB (107514515): receptor-type tyrosine-protein phosphatase beta isoform X1 [K05694; EC 3.1.3.48]
- WAS (107515028): wiskott-Aldrich syndrome protein isoform X1 [K05747]
- TJP1 (107515774): tight junction protein ZO-1 isoform X5 [K05701]
- MAPK3 (107515836): mitogen-activated protein kinase 3 isoform X1 [K04371; EC 2.7.11.24]
- MYL11 (107515867): myosin regulatory light chain 2, skeletal muscle isoform [K12758]
- RAC1 (107515925): ras-related C3 botulinum toxin substrate 1 isoform X2 [K04392]
- ACTB (107515934): actin, cytoplasmic 1 [K05692]
- FGFR1 (107515961): fibroblast growth factor receptor 1 isoform X1 [K04362; EC 2.7.10.1]
- ACP1 (107516257): low molecular weight phosphotyrosine protein phosphatase isoform X2 [K14394; EC 3.1.3.2, 3.1.3.48]
- 107516865: myosin regulatory light polypeptide 9 isoform X1 [K12757]
- 107516877: myosin regulatory light chain 12B [K12757]
- SMURF1 (107517498): E3 ubiquitin-protein ligase SMURF1 isoform X1 [K04678; EC 2.3.2.26]
- ARHGAP29 (107517592): rho GTPase-activating protein 29 isoform X1 [K20644]
- MYL5 (107518021): myosin light chain 5 isoform X1 [K12753]
- AFDN (107518106): afadin isoform X1 [K05702]
- CTNND1 (107518391): catenin delta-1 isoform X1 [K05690]
- CTNNA1 (107518703): catenin alpha-1 [K05691]
- KRIT1 (107519057): krev interaction trapped protein 1 [K17705]
- RAC2 (107519267): ras-related C3 botulinum toxin substrate 2 [K07860]
- WASF1 (107519372): wiskott-Aldrich syndrome protein family member 1 isoform X1 [K05753]
- CDH5 (107519707): cadherin-5 [K06533]
- EP300 (107519708): histone acetyltransferase p300 [K04498; EC 2.3.1.48]
- PTPN6 (107519829): tyrosine-protein phosphatase non-receptor type 6 isoform X1 [K05697; EC 3.1.3.48]
- INSR (107519908): insulin receptor isoform X1 [K04527; EC 2.7.10.1]
- CTNNB1 (107519993): catenin beta-1 [K02105]
- RAC3 (107520254): ras-related C3 botulinum toxin substrate 3 isoform X1 [K07861]
- ACTG1 (107520262): actin, cytoplasmic 2 [K05692]
- SORBS1 (107520386): sorbin and SH3 domain-containing protein 1 isoform X1 [K06086]
- ROCK1 (107520580): rho-associated protein kinase 1 isoform X1 [K04514; EC 2.7.11.39]
- YES1 (107520584): tyrosine-protein kinase Yes isoform X1 [K05705; EC 2.7.10.2]
- CDH1 (107520648): cadherin-1 isoform X2 [K05689]
- ERBB2 (107520699): receptor tyrosine-protein kinase erbB-2 isoform X1 [K05083; EC 2.7.10.1]
- PARD3 (107520741): partitioning defective 3 homolog isoform X1 [K04237]
- ACTN4 (107520952): alpha-actinin-4 [K05699]
- CREBBP (107521673): CREB-binding protein [K04498; EC 2.3.1.48]

The pathway described above: Adherens junction - Rousettus aegyptiacus (Egyptian rousette)
KEGG pathway ray04520
Class: Cellular Processes > Cellular community - eukaryotes

Cell-cell adherens junctions (AJs), the most common type of intercellular adhesions, are important for maintaining tissue architecture and cell polarity and can limit cell movement and proliferation. At AJs, E-cadherin serves as an essential cell adhesion molecules (CAMs). The cytoplasmic tail binds beta-catenin, which in turn binds alpha-catenin. Alpha-catenin is associated with F-actin bundles directly and indirectly. The integrity of the cadherin-catenin complex is negatively regulated by phosphorylation of beta-catenin by receptor tyrosine kinases (RTKs) and cytoplasmic tyrosine kinases (Fer, Fyn, Yes, and Src), which leads to dissociation of the cadherin-catenin complex. Integrity of this complex is positively regulated by beta -catenin phosphorylation by casein kinase II, and dephosphorylation by protein tyrosine phosphatases. Changes in the phosphorylation state of beta-catenin affect cell-cell adhesion, cell migration and the level of signaling beta-catenin. Wnt signaling acts as a positive regulator of beta-catenin by inhibiting beta-catenin degradation, which stabilizes beta-catenin, and causes its accumulation. Cadherin may acts as a negative regulator of signaling beta-catenin as it binds beta-catenin at the cell surface and thereby sequesters it from the nucleus. Nectins also function as CAMs at AJs, but are more highly concentrated at AJs than E-cadherin. Nectins transduce signals through Cdc42 and Rac, which reorganize the actin cytoskeleton, regulate the formation of AJs, and strengthen cell-cell adhesion.

## Related pathways
- MAPK signaling pathway; Cytokine-cytokine receptor interaction; Wnt signaling pathway; TGF-beta signaling pathway; Tight junction; Regulation of actin cytoskeleton
